Organism: Silene latifolia. Proteins placed by automatic annotation (unreviewed entries).

Sub-pathway: L-homoserine from L-aspartate
Step 1 of 3: aspartate kinase (EC 2.7.2.4). Genes: G5DX44, G5DX45
  L-aspartate + ATP = 4-phospho-L-aspartate + ADP [RHEA:23776]

Pathway: L-methionine biosynthesis via de novo pathway (amino-acid biosynthesis) in Silene latifolia.
